KBase model GCF_001511815.1: Carotenoid biosynthesis
Organism: Streptomyces reticuli
3 reactions and 2 genes.
The model file names no subsystems; reactions are grouped by the subsystem or pathway that their identifiers have in BiGG, VMH, KEGG or MetaCyc, so a group may be only a fragment of its pathway.

1. Geranylgeranyl-diphosphate:geranylgeranyl-diphosphate geranylgeranyltransferase (rxn01489_c0), EC 2.5.1.32, 2.5.1.99
   2 Geranylgeranyl diphosphate => PPi + H+ + Prephytoene diphosphate  (cytosol)
   Genes: TUE45_RS03810 and TUE45_RS35960

2. prephytoene diphosphate:geranylgeranyl-diphosphate geranylgeranyltransferase (rxn02945_c0), EC 2.5.1.32
   Prephytoene diphosphate => PPi + H+ + 15-cis-Phytoene  (cytosol)
   Genes: TUE45_RS03810 and TUE45_RS35960

3. prephytoene diphosphate:geranylgeranyl-diphosphate geranylgeranyltransferase (rxn05031_c0), EC 2.5.1.32
   Prephytoene diphosphate => PPi + H+ + Phytoene  (cytosol)
   Genes: TUE45_RS03810 and TUE45_RS35960